Fructose and mannose metabolism in Acinetobacter guillouiae KCTC 23200
Subsystem of AGORA2 Acinetobacter guillouiae KCTC 23200, a genome-scale metabolic model of Acinetobacter guillouiae KCTC 23200, version 2.01. It holds 3 reactions and 4 genes.

1. D-Fructose 1-Phosphate D-Glyceraldehyde-3-Phosphate-Lyase, EC 4.1.2.13
   D-Fructose 1-phosphate <=> Dihydroxyacetone phosphate + D-Glyceraldehyde  (cytosol)
   Genes: TR14_RS12280
   Rhea 30854; KEGG R02568; MetaNetX MNXR99460

2. Phosphomannomutase, EC 5.4.2.8
   D-Mannose 1-phosphate <=> D-Mannose 6-phosphate  (cytosol)
   Genes: TR14_RS01515 or TR14_RS13160
   Rhea 11143; KEGG R01818; MetaNetX MNXR101729

3. Mannose-6-Phosphate Isomerase, EC 5.3.1.8
   D-Mannose 6-phosphate <=> D-Fructose 6-phosphate  (cytosol)
   Genes: TR14_RS07320
   KEGG R01819; MetaNetX MNXR101382

Genes: TR14_RS12280, TR14_RS07320, TR14_RS01515, TR14_RS13160